One subsystem of EMBL GEMs Vibrio ostreicida UCD KL16, a genome-scale metabolic model of Vibrio ostreicida UCD KL16: 55 reactions and 26 genes.
The model file names no subsystems; reactions are grouped by the subsystem or pathway that their identifiers have in BiGG, VMH, KEGG or MetaCyc, so a group may be only a fragment of its pathway.

1. Acyl-CoA dehydrogenase (butanoyl-CoA), EC 1.3.99.3
   Butanoyl-CoA + Flavin adenine dinucleotide oxidized <-> Crotonoyl-CoA + Flavin adenine dinucleotide reduced  (cytosol)
   Genes: WP_076586536.1 or WP_076587073.1 or WP_076588799.1

2. 3-hydroxyacyl-CoA dehydratase (3-hydroxybutanoyl-CoA), EC 4.2.1.55
   (S)-3-Hydroxybutanoyl-CoA <-> Crotonoyl-CoA + H2O  (cytosol)
   Genes: WP_076585393.1 or WP_076588798.1 or WP_076590507.1

3. Acyl-CoA dehydrogenase (hexanoyl-CoA), EC 1.3.99.3
   Flavin adenine dinucleotide oxidized + Hexanoyl-CoA (n-C6:0CoA) <-> Flavin adenine dinucleotide reduced + Trans-Hex-2-enoyl-CoA  (cytosol)
   Genes: WP_076586536.1 or WP_076587073.1 or WP_076588799.1

4. 3-hydroxyacyl-CoA dehydratase (3-hydroxyhexanoyl-CoA), EC 4.2.1.74
   (S)-3-Hydroxyhexanoyl-CoA <-> H2O + Trans-Hex-2-enoyl-CoA  (cytosol)
   Genes: WP_076585393.1 or WP_076588798.1 or WP_076590507.1

5. Acyl-CoA dehydrogenase (octanoyl-CoA), EC 1.3.99.3
   Flavin adenine dinucleotide oxidized + Octanoyl-CoA (n-C8:0CoA) <-> Flavin adenine dinucleotide reduced + Trans-Oct-2-enoyl-CoA  (cytosol)
   Genes: WP_076586536.1 or WP_076587073.1 or WP_076588799.1

6. 3-hydroxyacyl-CoA dehydratase (3-hydroxyoctanoyl-CoA), EC 4.2.1.74
   (S)-3-Hydroxyoctanoyl-CoA <-> H2O + Trans-Oct-2-enoyl-CoA  (cytosol)
   Genes: WP_076585393.1 or WP_076588798.1 or WP_076590507.1

7. Acyl-CoA dehydrogenase (dodecanoyl-CoA), EC 1.3.99.3
   Dodecanoyl-CoA (n-C12:0CoA) + Flavin adenine dinucleotide oxidized -> Trans-Dodec-2-enoyl-CoA + Flavin adenine dinucleotide reduced  (cytosol)
   Genes: WP_076586536.1 or WP_076587073.1 or WP_076588799.1

8. 3-hydroxyacyl-CoA dehydratase (3-hydroxydodecanoyl-CoA), EC 4.2.1.74
   (S)-3-Hydroxydodecanoyl-CoA <-> Trans-Dodec-2-enoyl-CoA + H2O  (cytosol)
   Genes: WP_076585393.1 or WP_076588798.1 or WP_076590507.1

9. Acyl-CoA dehydrogenase (tetradecanoyl-CoA), EC 1.3.99.3
   Flavin adenine dinucleotide oxidized + Tetradecanoyl-CoA (n-C14:0CoA) <-> Flavin adenine dinucleotide reduced + Trans-Tetradec-2-enoyl-CoA  (cytosol)
   Genes: WP_076586536.1 or WP_076587073.1 or WP_076588799.1

10. 3-cis-2-trans-enoyl-CoA isomerase, EC 5.3.3.8
   Tetradecenoyl-CoA (n-C14:1CoA) <-> Trans-Tetradec-2-enoyl-CoA  (cytosol)
   Genes: WP_076588798.1 or WP_076590507.1 or WP_083949324.1

11. 3-hydroxyacyl-CoA dehydratase (3-hydroxytetradecanoyl-CoA), EC 4.2.1.74
   (S)-3-Hydroxytetradecanoyl-CoA <-> H2O + Trans-Tetradec-2-enoyl-CoA  (cytosol)
   Genes: WP_076585393.1 or WP_076588798.1 or WP_076590507.1

12. Acyl-CoA dehydrogenase (octadecanoyl-CoA)
   Flavin adenine dinucleotide oxidized + Stearoyl-CoA (n-C18:0CoA) <-> Flavin adenine dinucleotide reduced + Trans-Octadec-2-enoyl-CoA  (cytosol)
   Genes: WP_076586536.1 or WP_076588799.1

13. 3-cis-2-trans-enoyl-CoA isomerase, EC 5.3.3.8
   Octadecenoyl-CoA (n-C18:1CoA) <-> Trans-Octadec-2-enoyl-CoA  (cytosol)
   Genes: WP_076588798.1 or WP_076590507.1 or WP_083949324.1

14. 3-hydroxyacyl-CoA dehydratase (3-hydroxyoctadecanoyl-CoA), EC 4.2.1.134
   (S)-3-Hydroxyoctadecanoyl-CoA <-> H2O + Trans-Octadec-2-enoyl-CoA  (cytosol)
   Genes: WP_076585393.1 or WP_076588798.1 or WP_076590507.1

15. 3-cis-2-trans-enoyl-CoA isomerase, EC 5.3.3.8
   Hexadecenoyl-CoA (n-C16:1CoA) <-> Trans-Hexadec-2-enoyl-CoA  (cytosol)
   Genes: WP_076588798.1 or WP_076590507.1 or WP_083949324.1

16. Acyl-CoA dehydrogenase (hexadecanoyl-CoA), EC 1.3.99.3
   Flavin adenine dinucleotide oxidized + Palmitoyl-CoA (n-C16:0CoA) <-> Flavin adenine dinucleotide reduced + Trans-Hexadec-2-enoyl-CoA  (cytosol)
   Genes: WP_076586536.1 or WP_076587073.1 or WP_076588799.1

17. 3-hydroxyacyl-CoA dehydratase (3-hydroxyhexadecanoyl-CoA), EC 4.2.1.74
   (S)-3-Hydroxyhexadecanoyl-CoA <-> H2O + Trans-Hexadec-2-enoyl-CoA  (cytosol)
   Genes: WP_076585393.1 or WP_076588798.1 or WP_076590507.1

18. Phosphatidic acid synthase (Ecoli)
   Glycerol 3-phosphate + 0.14 Cis-hexadec-9-enoyl-[acyl-carrier protein] (n-C16:1) + 0.04 Myristoyl-ACP (n-C14:0ACP) + Cis-octadec-11-enoyl-[acyl-carrier protein] (n-C18:1) + 0.72 Palmitoyl-ACP (n-C16:0ACP) + 0.1 Cis-tetradec-7-enoyl-[acyl-carrier protein] (n-C14:1) -> 2 Acyl carrier protein + 0.02 Phosphatidate (E.coli)  (cytosol)
   Genes: WP_076585756.1 and WP_076590645.1

19. Acetyl-CoA ACP transacylase, EC 2.3.1.86
   Acyl carrier protein + Acetyl-CoA <-> Acetyl-ACP + Coenzyme A  (cytosol)
   Genes: WP_076585234.1 or WP_076585483.1 or WP_076590363.1 or (WP_076585229.1 and WP_076585234.1)

20. Beta-ketoacyl-ACP synthase, EC 2.3.1.86
   Acetyl-ACP + H+ + Malonyl-[acyl-carrier protein] -> Acyl carrier protein + Acetoacetyl-ACP + CO2  (cytosol)
   Genes: WP_076585227.1 or WP_076585483.1 or WP_076590363.1

21. Malonyl-CoA-ACP transacylase, EC 2.3.1.86
   Acyl carrier protein + Malonyl-CoA <-> Coenzyme A + Malonyl-[acyl-carrier protein]  (cytosol)
   Genes: WP_076585232.1 or (WP_076585229.1 and WP_076585232.1)

22. Beta-ketoacyl-ACP synthase (2), EC 2.3.1.180
   Acetyl-CoA + H+ + Malonyl-[acyl-carrier protein] -> Acetoacetyl-ACP + CO2 + Coenzyme A  (cytosol)
   Genes: WP_076585234.1 or WP_076590363.1

23. 3-hydroxy-myristoyl-ACP synthesis
   Dodecanoyl-ACP (n-C12:0ACP) + 2 H+ + Malonyl-[acyl-carrier protein] + Nicotinamide adenine dinucleotide phosphate - reduced -> (R)-3-Hydroxytetradecanoyl-[acyl-carrier protein] + Acyl carrier protein + CO2 + Nicotinamide adenine dinucleotide phosphate  (cytosol)
   Genes: (WP_076585227.1 and WP_076585971.1) or (WP_076585483.1 and WP_076585971.1)

24. Malonyl-ACP decarboxylase, EC 4.1.1.87
   H+ + Malonyl-[acyl-carrier protein] -> Acetyl-ACP + CO2  (cytosol)
   Genes: WP_076585483.1 or WP_076590363.1

25. CDP-Diacylglycerol synthetase (Ecoli)
   CTP + H+ + 0.02 Phosphatidate (E.coli) <-> Diphosphate + 0.02 CDPdiacylglycerol (E coli)  (cytosol)
   Genes: WP_076586493.1

26. Phosphatidylserine syntase (Ecoli)
   L-Serine + 0.02 CDPdiacylglycerol (E coli) <-> CMP + H+ + 0.02 Phosphatidylserine (Ecoli)  (cytosol)
   Genes: WP_076588979.1

27. Phosphatidylserine decarboxylase (Ecoli), EC 4.1.1.65
   H+ + 0.02 Phosphatidylserine (Ecoli) -> CO2 + 0.02 Phosphatidylethanolamine (ecoli)  (cytosol)
   Genes: WP_076590613.1

28. Acetyl-CoA C-acetyltransferase, EC 2.3.1.9
   2 Acetyl-CoA <-> Acetoacetyl-CoA + Coenzyme A  (cytosol)
   Genes: WP_076585395.1 or WP_076590326.1 or WP_076590506.1

29. 3-hydroxyacyl-CoA dehydrogenase (acetoacetyl-CoA), EC 1.1.1.35
   Acetoacetyl-CoA + H+ + Nicotinamide adenine dinucleotide - reduced <-> (S)-3-Hydroxybutanoyl-CoA + Nicotinamide adenine dinucleotide  (cytosol)
   Genes: WP_076585393.1 or WP_076590507.1

30. 3-hydroxyacyl-CoA dehydrogenase (acetoacetyl-CoA), EC 1.1.1.35
   (S)-3-Hydroxybutanoyl-CoA + Nicotinamide adenine dinucleotide -> Acetoacetyl-CoA + H+ + Nicotinamide adenine dinucleotide - reduced  (cytosol)
   Genes: WP_076585393.1 or WP_076590507.1 or WP_083949324.1

31. 3-ketoacyl-CoA thiolase, EC 2.3.1.9
   Acetoacetyl-CoA + Coenzyme A -> 2 Acetyl-CoA  (cytosol)
   Genes: WP_076585395.1 or WP_076590506.1

32. Acetyl-CoA C-acyltransferase (butanoyl-CoA) (r), EC 2.3.1.9
   Acetyl-CoA + Butanoyl-CoA <-> 3-Oxohexanoyl-CoA + Coenzyme A  (cytosol)
   Genes: WP_076585395.1 or WP_076590326.1 or WP_076590506.1

33. 3-hydroxyacyl-CoA dehydrogenase (3-oxohexanoyl-CoA), EC 1.1.1.35
   3-Oxohexanoyl-CoA + H+ + Nicotinamide adenine dinucleotide - reduced <-> (S)-3-Hydroxyhexanoyl-CoA + Nicotinamide adenine dinucleotide  (cytosol)
   Genes: WP_076585393.1 or WP_076590507.1

34. 3-hydroxyacyl-CoA dehydrogenase (3-oxohexanoyl-CoA), EC 1.1.1.35
   (S)-3-Hydroxyhexanoyl-CoA + Nicotinamide adenine dinucleotide -> 3-Oxohexanoyl-CoA + H+ + Nicotinamide adenine dinucleotide - reduced  (cytosol)
   Genes: WP_076585393.1 or WP_076590507.1 or WP_083949324.1

35. Acetyl-CoA C-acyltransferase (hexanoyl-CoA) (r), EC 2.3.1.9
   Acetyl-CoA + Hexanoyl-CoA (n-C6:0CoA) <-> 3-Oxooctanoyl-CoA + Coenzyme A  (cytosol)
   Genes: WP_076585395.1 or WP_076590506.1

36. 3-hydroxyacyl-CoA dehydrogenase (3-oxooctanoyl-CoA), EC 1.1.1.35
   3-Oxooctanoyl-CoA + H+ + Nicotinamide adenine dinucleotide - reduced <-> (S)-3-Hydroxyoctanoyl-CoA + Nicotinamide adenine dinucleotide  (cytosol)
   Genes: WP_076585393.1 or WP_076590507.1

37. 3-hydroxyacyl-CoA dehydrogenase (3-oxooctanoyl-CoA), EC 1.1.1.35
   (S)-3-Hydroxyoctanoyl-CoA + Nicotinamide adenine dinucleotide -> 3-Oxooctanoyl-CoA + H+ + Nicotinamide adenine dinucleotide - reduced  (cytosol)
   Genes: WP_076585393.1 or WP_076590507.1 or WP_083949324.1

38. Acetyl-CoA C-acyltransferase (octanoyl-CoA) (r), EC 2.3.1.9
   Acetyl-CoA + Octanoyl-CoA (n-C8:0CoA) <-> 3-Oxodecanoyl-CoA + Coenzyme A  (cytosol)
   Genes: WP_076585395.1 or WP_076590506.1

39. 3-hydroxyacyl-CoA dehydrogenase (3-oxodecanoyl-CoA), EC 1.1.1.35
   3-Oxodecanoyl-CoA + H+ + Nicotinamide adenine dinucleotide - reduced <-> (S)-3-Hydroxydecanoyl-CoA + Nicotinamide adenine dinucleotide  (cytosol)
   Genes: WP_076585393.1 or WP_076590507.1

40. 3-hydroxyacyl-CoA dehydratase (3-hydroxydecanoyl-CoA), EC 4.2.1.74
   (S)-3-Hydroxydecanoyl-CoA <-> Trans-Dec-2-enoyl-CoA + H2O  (cytosol)
   Genes: WP_076585393.1 or WP_076588798.1 or WP_076590507.1

41. Acyl-CoA dehydrogenase (decanoyl-CoA), EC 1.3.99.3
   Decanoyl-CoA (n-C10:0CoA) + Flavin adenine dinucleotide oxidized <-> Trans-Dec-2-enoyl-CoA + Flavin adenine dinucleotide reduced  (cytosol)
   Genes: WP_076586536.1 or WP_076587073.1 or WP_076588799.1

42. 3-hydroxyacyl-CoA dehydrogenase (3-oxodecanoyl-CoA), EC 1.1.1.35
   (S)-3-Hydroxydecanoyl-CoA + Nicotinamide adenine dinucleotide -> 3-Oxodecanoyl-CoA + H+ + Nicotinamide adenine dinucleotide - reduced  (cytosol)
   Genes: WP_076585393.1 or WP_076590507.1 or WP_083949324.1

43. Acetyl-CoA C-acyltransferase (dodecanoyl-CoA) (r), EC 2.3.1.9
   Acetyl-CoA + Dodecanoyl-CoA (n-C12:0CoA) <-> 3-Oxotetradecanoyl-CoA + Coenzyme A  (cytosol)
   Genes: WP_076585395.1 or WP_076590506.1

44. 3-hydroxyacyl-CoA dehydrogenase (3-oxotetradecanoyl-CoA), EC 1.1.1.35
   3-Oxotetradecanoyl-CoA + H+ + Nicotinamide adenine dinucleotide - reduced <-> (S)-3-Hydroxytetradecanoyl-CoA + Nicotinamide adenine dinucleotide  (cytosol)
   Genes: WP_076585393.1 or WP_076590507.1

45. 3-hydroxyacyl-CoA dehydrogenase (3-oxotetradecanoyl-CoA), EC 1.1.1.35
   (S)-3-Hydroxytetradecanoyl-CoA + Nicotinamide adenine dinucleotide -> 3-Oxotetradecanoyl-CoA + H+ + Nicotinamide adenine dinucleotide - reduced  (cytosol)
   Genes: WP_076585393.1 or WP_076590507.1 or WP_083949324.1

46. Acetyl-CoA C-acyltransferase (tetradecanoyl-CoA) (r), EC 2.3.1.9
   Acetyl-CoA + Tetradecanoyl-CoA (n-C14:0CoA) <-> 3-Oxohexadecanoyl-CoA + Coenzyme A  (cytosol)
   Genes: WP_076585395.1 or WP_076590506.1

47. 3-hydroxyacyl-CoA dehydrogenase (3-oxohexadecanoyl-CoA), EC 1.1.1.35
   3-Oxohexadecanoyl-CoA + H+ + Nicotinamide adenine dinucleotide - reduced <-> (S)-3-Hydroxyhexadecanoyl-CoA + Nicotinamide adenine dinucleotide  (cytosol)
   Genes: WP_076585393.1 or WP_076590507.1

48. 3-hydroxyacyl-CoA dehydrogenase (3-oxohexadecanoyl-CoA), EC 1.1.1.35
   (S)-3-Hydroxyhexadecanoyl-CoA + Nicotinamide adenine dinucleotide -> 3-Oxohexadecanoyl-CoA + H+ + Nicotinamide adenine dinucleotide - reduced  (cytosol)
   Genes: WP_076585393.1 or WP_076590507.1 or WP_083949324.1

49. Acetyl-CoA acyltransferase (hexadecanoyl-CoA), (r)
   3-Oxooctadecanoyl-CoA + Coenzyme A <-> Acetyl-CoA + Palmitoyl-CoA (n-C16:0CoA)  (cytosol)
   Genes: WP_076585395.1 or WP_076590506.1

50. Acetyl-CoA carboxylase, EC 6.4.1.2
   Acetyl-CoA + ATP + Bicarbonate -> ADP + H+ + Malonyl-CoA + Phosphate  (cytosol)
   Genes: WP_076585473.1 and WP_076586514.1 and WP_076589887.1 and WP_076589890.1

51. Acetyl-CoA C-acyltransferase (decanoyl-CoA) (r), EC 2.3.1.9
   3-Oxododecanoyl-CoA + Coenzyme A -> Acetyl-CoA + Decanoyl-CoA (n-C10:0CoA)  (cytosol)
   Genes: WP_076585395.1 or WP_076590506.1

52. 3-hydroxyacyl-CoA dehydrogenase (3-oxododecanoyl-CoA), EC 1.1.1.35
   3-Oxododecanoyl-CoA + H+ + Nicotinamide adenine dinucleotide - reduced <-> (S)-3-Hydroxydodecanoyl-CoA + Nicotinamide adenine dinucleotide  (cytosol)
   Genes: WP_076585393.1 or WP_076590507.1

53. 3-hydroxyacyl-CoA dehydrogenase (3-oxododecanoyl-CoA), EC 1.1.1.35
   (S)-3-Hydroxydodecanoyl-CoA + Nicotinamide adenine dinucleotide -> 3-Oxododecanoyl-CoA + H+ + Nicotinamide adenine dinucleotide - reduced  (cytosol)
   Genes: WP_076585393.1 or WP_076590507.1 or WP_083949324.1

54. 3-hydroxyacyl-CoA dehydrogenase (3-oxooctadecanoyl-CoA), peroxisomal, EC 1.1.1.35
   3-Oxooctadecanoyl-CoA + H+ + Nicotinamide adenine dinucleotide - reduced <-> (S)-3-Hydroxyoctadecanoyl-CoA + Nicotinamide adenine dinucleotide  (cytosol)
   Genes: WP_076585393.1 or WP_076590507.1

55. 3-hydroxyacyl-CoA dehydrogenase (3-oxooctadecanoyl-CoA), EC 1.1.1.35
   (S)-3-Hydroxyoctadecanoyl-CoA + Nicotinamide adenine dinucleotide -> 3-Oxooctadecanoyl-CoA + H+ + Nicotinamide adenine dinucleotide - reduced  (cytosol)
   Genes: WP_076585393.1 or WP_076590507.1 or WP_083949324.1

Genes: WP_076585395.1, WP_076590326.1, WP_076590506.1, WP_076585473.1, WP_076586514.1, WP_076589887.1, WP_076589890.1, WP_076586536.1, WP_076587073.1, WP_076588799.1, WP_076585234.1, WP_076585483.1, WP_076590363.1, WP_076585229.1, WP_076588798.1, WP_076590507.1, WP_083949324.1, WP_076586493.1, WP_076585393.1, WP_076585227.1, WP_076585971.1, WP_076585232.1, WP_076585756.1, WP_076590645.1, WP_076590613.1, WP_076588979.1

Subsystem: Membrane Lipid Metabolism